Organism: Glycine max
Source: MapMan bin assignment (MapMan store resource 533)

Genes assigned to this bin (3):
- LOC100775237 (mediator of RNA polymerase II transcription subunit 18)
- LOC100500095 (uncharacterized LOC100500095)
- LOC100803031 (mediator of RNA polymerase II transcription subunit 18-like)

MapMan bin: RNA biosynthesis > RNA polymerase II-dependent transcription > transcription co-activation > MEDIATOR complex > head module > component MED18
Identifier: 15.3.4.4.1.5
Parent bin: RNA biosynthesis > RNA polymerase II-dependent transcription > transcription co-activation > MEDIATOR complex > head module
